Terpenoid backbone biosynthesis - Lysinibacillus capsici
KEGG pathway lcap00900
Organism: Lysinibacillus capsici (Prokaryotes > Bacteria > Bacilli > Lysinibacillus)
Genes are placed on KEGG's reference pathway by orthology. The organism may not use every step.
Class: Metabolism > Metabolism of terpenoids and polyketides

[C5 isoprenoid biosynthesis, non-mevalonate pathway (module M00096, partly present)]
1) D-Glyceraldehyde 3-phosphate + Pyruvate <=> 1-Deoxy-D-xylulose 5-phosphate. Pyruvate + D-Glyceraldehyde 3-phosphate <=> 1-Deoxy-D-xylulose 5-phosphate + CO2 (R05636, EC 2.2.1.7). Catalysed by 1-deoxy-D-xylulose-5-phosphate synthase: ICJ70_09550.
2) 1-Deoxy-D-xylulose 5-phosphate => 2-C-Methyl-D-erythritol 4-phosphate. 2-C-Methyl-D-erythritol 4-phosphate + NADP+ <=> 1-Deoxy-D-xylulose 5-phosphate + NADPH + H+ (R05688, EC 1.1.1.267). Catalysed by 1-deoxy-D-xylulose-5-phosphate reductoisomerase: ICJ70_19065.
3) 2-C-Methyl-D-erythritol 4-phosphate => 4-(Cytidine 5'-diphospho)-2-C-methyl-D-erythritol. 2-C-Methyl-D-erythritol 4-phosphate + CTP <=> 4-(Cytidine 5'-diphospho)-2-C-methyl-D-erythritol + Diphosphate (R05633, EC 2.7.7.60). Catalysed by 2-C-methyl-D-erythritol 4-phosphate cytidylyltransferase: ispD (ICJ70_01080).
4) 4-(Cytidine 5'-diphospho)-2-C-methyl-D-erythritol => 2-Phospho-4-(cytidine 5'-diphospho)-2-C-methyl-D-erythritol. 4-(Cytidine 5'-diphospho)-2-C-methyl-D-erythritol + ATP <=> 2-Phospho-4-(cytidine 5'-diphospho)-2-C-methyl-D-erythritol + ADP (R05634, EC 2.7.1.148). Catalysed by 4-diphosphocytidyl-2-C-methyl-D-erythritol kinase: ICJ70_24155.
5) 2-Phospho-4-(cytidine 5'-diphospho)-2-C-methyl-D-erythritol => 2-C-Methyl-D-erythritol 2,4-cyclodiphosphate. 2-Phospho-4-(cytidine 5'-diphospho)-2-C-methyl-D-erythritol <=> 2-C-Methyl-D-erythritol 2,4-cyclodiphosphate + CMP (R05637, EC 4.6.1.12). Catalysed by 2-C-methyl-D-erythritol 2,4-cyclodiphosphate synthase: ICJ70_01090.
6) 2-C-Methyl-D-erythritol 2,4-cyclodiphosphate => 1-Hydroxy-2-methyl-2-butenyl 4-diphosphate. 2-C-Methyl-D-erythritol 2,4-cyclodiphosphate + 2 Reduced ferredoxin <=> 1-Hydroxy-2-methyl-2-butenyl 4-diphosphate + H2O + 2 Oxidized ferredoxin (R08689, EC 1.17.7.1). Catalysed by (E)-4-hydroxy-3-methylbut-2-enyl-diphosphate synthase: ispG (ICJ70_09110). Alternatively: 1-Hydroxy-2-methyl-2-butenyl 4-diphosphate + H2O + Oxidized flavodoxin <=> 2-C-Methyl-D-erythritol 2,4-cyclodiphosphate + Reduced flavodoxin (R10859, EC 1.17.7.3). Catalysed by (E)-4-hydroxy-3-methylbut-2-enyl-diphosphate synthase: ispG.
7) 1-Hydroxy-2-methyl-2-butenyl 4-diphosphate => Isopentenyl diphosphate. 1-Hydroxy-2-methyl-2-butenyl 4-diphosphate + 2 Reduced ferredoxin + 2 H+ <=> Isopentenyl diphosphate + 2 Oxidized ferredoxin + H2O (R05884, EC 1.17.7.4). Catalysed by 4-hydroxy-3-methylbut-2-en-1-yl diphosphate reductase: ICJ70_08915.
8) Isopentenyl diphosphate <=> Dimethylallyl diphosphate. Reaction R01123. No gene is listed for this step.

[C10-C20 isoprenoid biosynthesis, bacteria (module M00364, partly present)]
1) Dimethylallyl diphosphate + Isopentenyl diphosphate => Geranyl diphosphate. Dimethylallyl diphosphate + Isopentenyl diphosphate <=> Diphosphate + Geranyl diphosphate (R01658, EC 2.5.1.1). Catalysed by geranylgeranyl diphosphate synthase, type II: ICJ70_09545.
2) Geranyl diphosphate + Isopentenyl diphosphate => trans,trans-Farnesyl diphosphate. Geranyl diphosphate + Isopentenyl diphosphate <=> Diphosphate + trans,trans-Farnesyl diphosphate (R02003, EC 2.5.1.10). Catalysed by geranylgeranyl diphosphate synthase, type II: ICJ70_09545.
3) trans,trans-Farnesyl diphosphate + Isopentenyl diphosphate => Geranylgeranyl diphosphate. trans,trans-Farnesyl diphosphate + Isopentenyl diphosphate <=> Diphosphate + Geranylgeranyl diphosphate (R02061, EC 2.5.1.29). Catalysed by geranylgeranyl diphosphate synthase, type II: ICJ70_09545.

[Further reactions]
- Acetyl-CoA <=> Acetoacetyl-CoA. 2 Acetyl-CoA <=> CoA + Acetoacetyl-CoA (R00238, EC 2.3.1.9). Catalysed by acetyl-CoA C-acetyltransferase: ICJ70_05210, ICJ70_18325, ICJ70_21630.
- (S)-3-Hydroxy-3-methylglutaryl-CoA <=> (R)-Mevalonate. (R)-Mevalonate + CoA + 2 NAD+ <=> (S)-3-Hydroxy-3-methylglutaryl-CoA + 2 NADH + 2 H+ (R02081, EC 1.1.1.88). Catalysed by hydroxymethylglutaryl-CoA reductase: ICJ70_05420.
- 1-Hydroxy-2-methyl-2-butenyl 4-diphosphate => Dimethylallyl diphosphate. Dimethylallyl diphosphate + 2 Oxidized ferredoxin + H2O <=> 1-Hydroxy-2-methyl-2-butenyl 4-diphosphate + 2 Reduced ferredoxin + 2 H+ (R08210, EC 1.17.7.4). Catalysed by 4-hydroxy-3-methylbut-2-en-1-yl diphosphate reductase: ICJ70_08915.
- trans,trans-Farnesyl diphosphate => di-trans,poly-cis-Undecaprenyl diphosphate. trans,trans-Farnesyl diphosphate + 8 Isopentenyl diphosphate <=> di-trans,poly-cis-Undecaprenyl diphosphate + 8 Diphosphate (R06447, EC 2.5.1.31). Catalysed by undecaprenyl diphosphate synthase: ICJ70_19075.
- trans,trans-Farnesyl diphosphate => all-trans-Heptaprenyl diphosphate. trans,trans-Farnesyl diphosphate + 4 Isopentenyl diphosphate <=> all-trans-Heptaprenyl diphosphate + 4 Diphosphate (R09247, EC 2.5.1.30). Catalysed by heptaprenyl diphosphate synthase component 1: ICJ70_17360; heptaprenyl diphosphate synthase component 2: hepT (ICJ70_17350).
